Molybdopterin biosynthesis in Ophiocordyceps camponoti-floridani

Class: Cofactor biosynthesis. Proteins placed by automatic annotation (unreviewed entries).

Member: molybdopterin synthase (EC 2.8.1.12). Genes: cnxH (GQ602_000793, A0A8H4QCT8)
  2 [molybdopterin-synthase sulfur-carrier protein]-C-terminal-Gly-aminoethanethioate + cyclic pyranopterin phosphate + H2O = molybdopterin + 2 [molybdopterin-synthase sulfur-carrier protein]-C-terminal Gly-Gly + 2 H(+) [RHEA:26333]
Member: molybdopterin molybdotransferase (EC 2.10.1.1); molybdopterin adenylyltransferase (EC 2.7.7.75). Genes: GQ602_004188 (A0A8H4VDA6)
  adenylyl-molybdopterin + molybdate = Mo-molybdopterin + AMP + H(+) [RHEA:35047]
  molybdopterin + ATP + H(+) = adenylyl-molybdopterin + diphosphate [RHEA:31331]
Member: molybdopterin-synthase adenylyltransferase (EC 2.7.7.80); molybdopterin synthase sulfurtransferase (EC 2.8.1.11). Genes: uba4 (GQ602_003599, A0A8H4VEF8)
  [molybdopterin-synthase sulfur-carrier protein]-C-terminal Gly-Gly + ATP + H(+) = [molybdopterin-synthase sulfur-carrier protein]-C-terminal Gly-Gly-AMP + diphosphate [RHEA:43616]
  [molybdopterin-synthase sulfur-carrier protein]-C-terminal Gly-Gly-AMP + S-sulfanyl-L-cysteinyl-[cysteine desulfurase] + AH2 = [molybdopterin-synthase sulfur-carrier protein]-C-terminal-Gly-aminoethanethioate + L-cysteinyl-[cysteine desulfurase] + A + AMP + 2 H(+) [RHEA:48612]
Member: cyclic pyranopterin monophosphate synthase (EC 4.6.1.17); GTP 3',8-cyclase (EC 4.1.99.22). Genes: GQ602_005023 (A0A8H4Q4X7)
  (8S)-3',8-cyclo-7,8-dihydroguanosine 5'-triphosphate = cyclic pyranopterin phosphate + diphosphate [RHEA:49580]
  GTP + AH2 + S-adenosyl-L-methionine = (8S)-3',8-cyclo-7,8-dihydroguanosine 5'-triphosphate + 5'-deoxyadenosine + L-methionine + A + H(+) [RHEA:49576]
Other members. Genes: cnxG (GQ602_005108, A0A8H4Q514)
